MapMan bin: Protein modification > phosphorylation > protein serine/threonine phosphatase superfamily > PPP Fe-Zn-dependent phosphatase families > PP7-class phosphatase
Species: Actinidia chinensis
Database: MapMan bin assignment (PLAZA 5.0)
Identifier: 18.4.25.1.6
Parent bin: Protein modification > phosphorylation > protein serine/threonine phosphatase superfamily > PPP Fe-Zn-dependent phosphatase families

Genes assigned to this bin (1):
- Actinidia22860
